# Inositol phosphate metabolism - Rossellomorea sedimentorum
KEGG pathway rsj00562
Organism: Rossellomorea sedimentorum (Prokaryotes > Bacteria > Bacilli > Rossellomorea)
Projected from a reference pathway through KEGG orthologs, so not all of it need apply to this organism.
Only part of this genome's gene assignments is listed here.
Class: Metabolism > Carbohydrate metabolism

[Reactions]
* Glycerone phosphate => D-Glyceraldehyde 3-phosphate. D-Glyceraldehyde 3-phosphate <=> Glycerone phosphate (R01015, EC 5.3.1.1). Catalysed by triosephosphate isomerase (TIM): tpiA (V1502_17835).
